One subsystem of Gut microbiome atlas model msp_1487, a genome-scale metabolic model of unclassified Clostridiales 2 (metagenomic species pangenome msp_1487): 3 reactions.
The model file names no subsystems; reactions are grouped by the subsystem or pathway that their identifiers have in BiGG, VMH, KEGG or MetaCyc, so a group may be only a fragment of its pathway.

1. 5-Dehydro-4-deoxy-D-glucarate tartronate-semialdehyde-lyase, EC 4.1.2.20
   5-Dehydro-4-deoxy-D-glucarate <=> Pyruvate + Tartronate semialdehyde  (cytosol)

2. rxn02346, EC 4.1.2.20
   Pyruvate + Tartronate semialdehyde <=> 2-Dehydro-3-deoxy-D-glucarate  (cytosol)

3. rxn07489, EC 3.1.3.-
   H2O + L-Galactose 1-phosphate => Phosphate + H+ + L-Galactose  (cytosol)

Subsystem: Ascorbate and aldarate metabolism